Organism: Eragrostis curvula
Source: MapMan bin assignment (PLAZA 5.0)

Integrin-like protein (2):
EJB05_07681, EJB05_22401

Microtubule - linkage regulator (1):
EJB05_18119

MapMan bin: Cytoskeleton organisation > cytoskeleton-plasma membrane-cell wall interface
Identifier: 20.6
Parent bin: Cytoskeleton organisation
Child terms with annotated genes: Cytoskeleton organisation > cytoskeleton-plasma membrane-cell wall interface > integrin-like protein (AT14a) (2); Cytoskeleton organisation > cytoskeleton-plasma membrane-cell wall interface > microtubule - plasma membrane linkage regulator (IQD13) (1)
